Pentose phosphate pathway in Hespellia stercorisuis DSM 15480
Subsystem of EMBL GEMs Hespellia stercorisuis DSM 15480, a genome-scale metabolic model of Hespellia stercorisuis DSM 15480. It holds 10 reactions and 15 genes.
The model file names no subsystems; reactions are grouped by the subsystem or pathway that their identifiers have in BiGG, VMH, KEGG or MetaCyc, so a group may be only a fragment of its pathway.

1. 6-phosphogluconate dehydratase, EC 4.2.1.12
   6-Phospho-D-gluconate => 2-Dehydro-3-deoxy-D-gluconate 6-phosphate + H2O  (cytosol)
   Genes: WP_073111278.1

2. 2-dehydro-3-deoxy-phosphogluconate aldolase, EC 4.1.2.55
   2-Dehydro-3-deoxy-D-gluconate 6-phosphate => Glyceraldehyde 3-phosphate + Pyruvate  (cytosol)
   Genes: WP_073112886.1

3. Transaldolase, EC 2.2.1.2
   Glyceraldehyde 3-phosphate + Sedoheptulose 7-phosphate <=> D-Erythrose 4-phosphate + D-Fructose 6-phosphate  (cytosol)
   Genes: WP_073110762.1 or WP_073113314.1

4. Sedoheptulose 1,7-bisphosphate D-glyceraldehyde-3-phosphate-lyase, EC 4.1.2.13
   Sedoheptulose 1,7-bisphosphate <=> Dihydroxyacetone phosphate + D-Erythrose 4-phosphate  (cytosol)
   Genes: WP_084533889.1

5. Transketolase, EC 2.2.1.1
   D-Erythrose 4-phosphate + D-Xylulose 5-phosphate <=> D-Fructose 6-phosphate + Glyceraldehyde 3-phosphate  (cytosol)
   Genes: (WP_073104731.1 and WP_073104735.1) or (WP_073110758.1 and WP_073110760.1) or (WP_073110760.1 and WP_073113316.1)

6. Transketolase, EC 2.2.1.1
   Alpha-D-Ribose 5-phosphate + D-Xylulose 5-phosphate <=> Glyceraldehyde 3-phosphate + Sedoheptulose 7-phosphate  (cytosol)
   Genes: (WP_073104731.1 and WP_073104735.1) or (WP_073110758.1 and WP_073110760.1) or (WP_073110760.1 and WP_073113316.1)

7. Phosphofructokinase (s7p), EC 2.7.1.11
   ATP + Sedoheptulose 7-phosphate => ADP + H+ + Sedoheptulose 1,7-bisphosphate  (cytosol)
   Genes: WP_073110849.1

8. Glucose 6 phosphate isomerase, EC 5.3.1.9
   D-Glucose 6-phosphate <=> Beta D glucose 6 phosphate  (cytosol)
   Genes: WP_073111708.1

9. Ribose-5-phosphate isomerase, EC 5.3.1.6
   Alpha-D-Ribose 5-phosphate <=> D-Ribulose 5-phosphate  (cytosol)
   Genes: WP_073107606.1 or WP_073109362.1

10. Ribulose 5-phosphate 3-epimerase, EC 5.1.3.1
   D-Ribulose 5-phosphate <=> D-Xylulose 5-phosphate  (cytosol)
   Genes: WP_073104505.1